Fatty acid beta-oxidation in Pontibacter akesuensis

Class: Lipid metabolism. Proteins placed by automatic annotation (unreviewed entries).

Member: 3-hydroxyacyl-CoA dehydrogenase (EC 1.1.1.35). Genes: SAMN04487941_2277 (A0A1I7IKC3)
  a (3S)-3-hydroxyacyl-CoA + NAD(+) = a 3-oxoacyl-CoA + NADH + H(+) [RHEA:22432]
